# Ribosome - Heterobasidion irregulare
KEGG pathway hir03010
Organism: Heterobasidion irregulare (Eukaryotes > Fungi > Basidiomycetes > Agaricomycetes)
The steps and any description are KEGG's general ones. This genome's genes are matched to them by orthology.
Only part of this genome's gene assignments is listed here.
Class: Genetic Information Processing > Translation

Genes:
  HETIRDRAFT_308123: hypothetical protein [K02872]
  HETIRDRAFT_442343: hypothetical protein [K02882]
  HETIRDRAFT_472767: hypothetical protein [K02883]
  HETIRDRAFT_468259: hypothetical protein [K02889]
  HETIRDRAFT_384460: hypothetical protein [K02893]
  HETIRDRAFT_385189: hypothetical protein [K02898]
  HETIRDRAFT_307184: hypothetical protein [K02903]
  HETIRDRAFT_387325: hypothetical protein [K02908]
  HETIRDRAFT_244066: hypothetical protein [K02911]
  HETIRDRAFT_377961: hypothetical protein [K02919]
  HETIRDRAFT_387068: hypothetical protein [K02921]
  HETIRDRAFT_409064: hypothetical protein [K02941]
  HETIRDRAFT_409435: hypothetical protein [K02950]
  HETIRDRAFT_314679: hypothetical protein [K02951]
  HETIRDRAFT_479799: hypothetical protein [K02957]
  HETIRDRAFT_408934: hypothetical protein [K02969]
  HETIRDRAFT_378024: hypothetical protein [K02974]
  HETIRDRAFT_441019: hypothetical protein [K02977]
  HETIRDRAFT_448097: hypothetical protein [K02980]
  HETIRDRAFT_243963: hypothetical protein [K02990]
  HETIRDRAFT_456594: hypothetical protein [K02997]
  HETIRDRAFT_434917: hypothetical protein [K02998]
  HETIRDRAFT_418643: hypothetical protein [K14753]
  HETIRDRAFT_314805: hypothetical protein [K15033; EC 3.1.1.29]
  HETIRDRAFT_305743: hypothetical protein [K17402]
  HETIRDRAFT_317294: hypothetical protein [K17428]
